Nitrogen metabolism - Eggerthella lenta
KEGG pathway ele00910
Organism: Eggerthella lenta (Prokaryotes > Bacteria > Actinomycetota > Eggerthella)
The steps and any description are KEGG's general ones. This genome's genes are matched to them by orthology.
Class: Metabolism > Energy metabolism

The biological process of the nitrogen cycle is a complex interplay among different microorganisms catalyzing different reactions, where nitrogen is found in various oxidation states ranging from +5 in nitrate to -3 in ammonia. The core nitrogen cycle involves four reduction pathways and two oxidation pathways. Nitrogen fixation is the process of reducing atmospheric molecular nitrogen to ammonia, a biologically useful reduced form incorporated into amino acids and other vital compounds. The ability of fixing atmospheric nitrogen by the nitrogenase enzyme complex is present in restricted prokaryotes (diazotrophs). The other reduction pathways are assimilatory nitrate reduction and dissimilatory nitrate reduction both for conversion to ammonia, and denitrification. Denitrification is a respiration in which nitrate or nitrite is reduced as a terminal electron acceptor under low oxygen or anoxic conditions, producing gaseous nitrogen compounds (N2, NO and N2O) to the atmosphere. The two oxidation pathways are nitrification and anaerobic ammonium oxidation (anammox). Nitrification is the oxidation of ammonia (NH3) with oxygen into nitrite followed by the oxidation of nitrite into nitrate. The first step is performed by ammonia-oxidizing microorganisms (e.g., Nitrosomonas and Nitrosococcus) and the second step by nitrite-oxidizing microorganisms (e.g., Nitrobacter). Anammox is a biochemical process of oxidizing ammonium (NH4+) into dinitrogen gas (N2) using nitrite as an electron acceptor. It occurs in the anammoxosome, a membrane bound compartment inside the cytoplasm, of anammox bacteria (e.g., Planctomycetes).

Reactions
- Nitrate <=> Nitrite. Nitrite + Acceptor + H2O <=> Nitrate + Reduced acceptor (R00798, EC 1.7.99.-). Catalysed by nitrate reductase (cytochrome): Elen_1739.
- Nitrate => Nitrite. 2 Ferrocytochrome + Nitrate <=> 2 Ferricytochrome + Nitrite + H2O (R03071, EC 1.9.6.1). Catalysed by nitrate reductase (cytochrome): Elen_1739.
- Nitrite => Ammonia. Ammonia + 2 H2O + 6 Ferricytochrome c <=> Nitrite + 6 Ferrocytochrome c + 6 H+ (R05712, EC 1.7.2.2). Catalysed by nitrite reductase (cytochrome c-552): Nitrite reductase (cytochrome (Elen_2586).
- Carbamoyl phosphate => Carbamate. ATP + Carbamate <=> ADP + Carbamoyl phosphate (R01395, EC 2.7.2.2). Catalysed by carbamate kinase: Elen_0673, Elen_0679, Elen_1947.
- Ammonia => L-Glutamine. ATP + L-Glutamate + Ammonia <=> ADP + Orthophosphate + L-Glutamine (R00253, EC 6.3.1.2). Catalysed by glutamine synthetase: Elen_0370, Elen_2016.
- L-Glutamate <=> Ammonia. L-Glutamate + NADP+ + H2O <=> 2-Oxoglutarate + Ammonia + NADPH + H+ (R00248, EC 1.4.1.13, 1.4.1.4). Catalysed by glutamate dehydrogenase (NADP+): Elen_1801; glutamate synthase (NADPH) small chain: Elen_2781.
- L-Glutamine => L-Glutamate. 2 L-Glutamate + NADP+ <=> L-Glutamine + 2-Oxoglutarate + NADPH + H+ (R00114, EC 1.4.1.13). Catalysed by glutamate synthase (NADPH) small chain: Elen_2781.
- CO2 => HCO3-. HCO3- + H+ <=> CO2 + H2O (R10092, EC 4.2.1.1). Catalysed by carbonic anhydrase: Elen_0397.
- Hydroxylamine => Ammonia. Ammonia + NAD+ + H2O <=> Hydroxylamine + NADH + H+ (R00143, EC 1.7.99.1). Catalysed by hydroxylamine reductase: Elen_0214.

Other genes on the map
- Elen_2718: major facilitator superfamily MFS_1 [K02575]
